Nutrient uptake > phosphorus assimilation > phosphate signalling > regulatory protein (SPX)
Solanum tuberosum, MapMan bin assignment (PLAZA 5.0)

Identifier: 25.3.1.2
Parent bin: Nutrient uptake > phosphorus assimilation > phosphate signalling

Genes assigned to this bin (6):
LOC102601906, LOC102599680, PGSC0003DMG400041216, LOC102579961, LOC102579616, LOC102605223
